MapMan bin: Nucleotide metabolism > purines > catabolism > guanosine deaminase (GSDA)
Species: Zea mays
Database: MapMan bin assignment (PLAZA 5.0)
Identifier: 6.1.5.2
Parent bin: Nucleotide metabolism > purines > catabolism

Genes assigned to this bin (6):
LOC100037792, LOC100272576, LOC103655201, Zm00001eb095970, Zm00001eb096970, Zm00001eb299350
